acetylcholine metabolic pathway
Chlorocebus sabaeus, Rat Genome Database Pathway Ontology annotations

Those metabolic reactions involved in the synthesis, utilization and/or degradation of acetylcholine - an ester of choline and acetic acid that acts as a neurotransmitter in both the peripheral nervous system and the central nervous system.

Identifier: PW:0000408
Parent terms: is a choline metabolic pathway; is a amine neurotransmitter metabolic pathway
Evidence codes: ISO sequence orthology

Genes annotated directly (2):
- CHAT (choline O-acetyltransferase): ISO PMID:126256; ISO PMID:4008917; ISO PMID:6854006
- ACHE (acetylcholinesterase (Yt blood group)): ISO PMID:126256; ISO PMID:4008917; ISO PMID:6854006
